Organism: Porphyromonas somerae. Proteins placed by automatic annotation (unreviewed entries).

Sub-pathway: protoheme from protoporphyrin-IX
Step 1 of 1: protoporphyrin ferrochelatase (EC 4.98.1.1); coproporphyrin ferrochelatase (EC 4.99.1.9). Genes: hemH (HMPREF3185_01403, A0A134B5X7)
  heme b + 2 H(+) = protoporphyrin IX + Fe(2+) [RHEA:22584]
  Fe-coproporphyrin III + 2 H(+) = coproporphyrin III + Fe(2+) [RHEA:49572]

Not placed at a step:
Member: coproporphyrinogen III oxidase (coproporphyrin-forming) (EC 1.3.3.15). Genes: HMPREF3185_00654 (A0A134BAL7)
  coproporphyrinogen III + 3 O2 = coproporphyrin III + 3 H2O2 [RHEA:43436]

Pathway: protoheme biosynthesis (porphyrin-containing compound metabolism) in Porphyromonas somerae.
